16S rRNA modification in Tabrizicola piscis K13M18

Genome GCF_003940805.1 (Alphaproteobacteria); 12 of 16 orthologous groups present.

- RsmA, 16S rRNA A1518 and A1519 N6-dimethyltransferase RsmA/KsgA/DIM1 (COG0030; EC 2.1.1.182): EI545_RS00095 (WP_125323533.1, 286 aa)
- RsmB, 16S rRNA C967 or C1407 C5-methylase, RsmB/RsmF family (COG0144; EC 2.1.1.176): EI545_RS00260 (WP_125323564.1, 381 aa), EI545_RS09310 (WP_125325216.1, 407 aa)
- RsmC, 16S rRNA G1207 or 23S rRNA G1835 methylase RsmC/RlmG (COG2813; EC 2.1.1.172;EC 2.1.1.174): EI545_RS08605 (WP_125325095.1, 327 aa)
- RsmD, 16S rRNA G966 N2-methylase RsmD (COG0742; EC 2.1.1.171): EI545_RS09110 (WP_125325178.1, 188 aa)
- RsmE, 16S rRNA U1498 N3-methylase RsmE (COG1385; EC 2.1.1.193): EI545_RS14460 (WP_125326127.1, 240 aa)
- RsmG, 16S rRNA G527 N7-methylase RsmG (COG0357; EC 2.1.1.170): EI545_RS10820 (WP_245989950.1, 210 aa)
- RmsH, 16S rRNA C1402 N4-methylase RsmH (COG0275; EC 2.1.1.199): EI545_RS16780 (WP_125327645.1, 327 aa)
- RsmI, 16S rRNA C1402 (ribose-2'-O) methylase RsmI (COG0313; EC 2.1.1.198): EI545_RS13965 (WP_245990042.1, 303 aa)
- RimM, 16S rRNA maturation factor RimM (COG0806): EI545_RS12910 (WP_125325846.1, 167 aa)
- RsuA, 16S rRNA U516 or 23S rRNA U2605 pseudouridylate synthase RsuA (COG1187; EC 5.4.99.19): EI545_RS15555 (WP_125326314.1, 383 aa), EI545_RS19650 (WP_125327735.1, 176 aa)
- YbeY, 16S rRNA maturation RNase YbeY (COG0319): EI545_RS06155 (WP_125324652.1, 167 aa)
- RlmE, 16S rRNA U1369 methylase RlmE/FtsJ (COG0293): EI545_RS20200 (WP_125327150.1, 240 aa)
Not found in this genome: IMP4 (COG2136), Nop10 (COG2260), Tsr3 (COG2042), GAR1 (COG3277)
